Organism: Rhodoblastus acidophilus. Proteins placed by automatic annotation (unreviewed entries).

Other members. Genes: SAMN06265338_105135 (A0A212RLP7)

Pathway: S-adenosyl-L-methionine biosynthesis (amino-acid biosynthesis) in Rhodoblastus acidophilus.
